Entner-Doudoroff pathway in Fervidibacillus albus MEBiC13591

Genome GCF_026547225.1 (Bacilli); 1 of 1 orthologous groups present.

- Eda, 2-keto-3-deoxy-6-phosphogluconate aldolase (COG0800; EC 4.1.2.14): OE104_RS10035 (WP_275416726.1, 215 aa), OE104_RS11060 (WP_275416910.1, 219 aa)
  2-dehydro-3-deoxy-6-phospho-D-gluconate = D-glyceraldehyde 3-phosphate + pyruvate
